Protein ubiquitination in Chloropsis cyanopogon

Class: Protein modification. Proteins placed by automatic annotation (unreviewed entries).

Member: small monomeric GTPase (EC 3.6.5.2). Genes: Rab40c (CHLCYA_R01552, A0A852BHD8)
  GTP + H2O = GDP + phosphate + H(+) [RHEA:19669]
Other members. Genes: Klhl17 (CHLCYA_R06035, A0A852AEW1), Asb2 (CHLCYA_R01108, A0A852AF34), Traf6 (CHLCYA_R10351, A0A852AI04), Smurf1 (CHLCYA_R04047, A0A852AJQ9), Rnf185 (CHLCYA_R01587, A0A852AKL2), Socs3 (CHLCYA_R06091, A0A852AKL7), Asb11 (CHLCYA_R05726, A0A852AMY5), Asb4 (CHLCYA_R05295, A0A852AN80), Anapc2 (CHLCYA_R08509, A0A852ANQ2), Tiparp (CHLCYA_R04473, A0A852ANU5), Ube4a (CHLCYA_R02812, A0A852AP50), Anapc16 (CHLCYA_R07893, A0A852API1), Rnf152 (CHLCYA_R01316, A0A852APN7), Prpf19 (CHLCYA_R00345, A0A852AR52), Uhrf1 (CHLCYA_R08433, A0A852AR93), Cul3 (CHLCYA_R00883, A0A852ARB6), Asb3 (CHLCYA_R06998, A0A852ARL2), Rad18 (CHLCYA_R12577, A0A852ARL6), Socs5 (CHLCYA_R07662, A0A852ARY0), Klhl3 (CHLCYA_R10235, A0A852ASE2), Asb12 (CHLCYA_R05835, A0A852AT21), Rnf138 (CHLCYA_R11728, A0A852ATR7), Fbxo31 (CHLCYA_R09569, A0A852AU75), Siah1 (CHLCYA_R01141, A0A852AUF9), Wsb2 (CHLCYA_R08883, A0A852AUY4), Fbxo5 (CHLCYA_R05931, A0A852AV04), Spsb4 (CHLCYA_R13004, A0A852AVJ0), Ddb1 (CHLCYA_R00347, A0A852AVQ6), Anapc5 (CHLCYA_R01478, A0A852AWZ7), Mkrn1_1 (CHLCYA_R08860, A0A852AX21), Klhl22 (CHLCYA_R04446, A0A852AXD9), Dtx1 (CHLCYA_R13041, A0A852AXQ9), Mib2 (CHLCYA_R11144, A0A852AXR6), Klhl36 (CHLCYA_R12248, A0A852AY00), March4 (CHLCYA_R04835, A0A852AY34), Kctd21 (CHLCYA_R12883, A0A852AZ71), Cul4b (CHLCYA_R01937, A0A852AZK0), Siah3 (CHLCYA_R04807, A0A852AZU7), Cish (CHLCYA_R08932, A0A852B0P6), Spop (CHLCYA_R11713, A0A852B287), Nedd4 (CHLCYA_R12921, A0A852B3Q5), Rnf20 (CHLCYA_R01092, A0A852B4C8), Rnf114 (CHLCYA_R01711, A0A852B4D8), Sh3rf3 (CHLCYA_R04809, A0A852B4L6), Fbxo43 (CHLCYA_R06577, A0A852B5Q7), Socs4 (CHLCYA_R03160, A0A852B6L3), Dtx2 (CHLCYA_R10980, A0A852B7W2), Rnf182_0 (CHLCYA_R09920, A0A852B8I2), Asb6 (CHLCYA_R05712, A0A852B8V9), Hectd1 (CHLCYA_R11917, A0A852B985), Crbn (CHLCYA_R03446, A0A852B9Q8), Tulp4 (CHLCYA_R09214, A0A852B9Y4), Neurl2 (CHLCYA_R08707, A0A852BA90), Wsb1 (CHLCYA_R06738, A0A852BAU6), Asb7 (CHLCYA_R04225, A0A852BB03), Asb10 (CHLCYA_R02568, A0A852BBI6), Siah2 (CHLCYA_R12614, A0A852BBP7), Asb14 (CHLCYA_R06122, A0A852BBQ9), Dtx3l_0 (CHLCYA_R08446, A0A852BCK4), Rnf182_1 (CHLCYA_R04956, A0A852BCX7), Ubac1 (CHLCYA_R02990, A0A852BD25), Cbll1 (CHLCYA_R10363, A0A852BDF8), Asb1 (CHLCYA_R08115, A0A852BE52), Socs7 (CHLCYA_R13142, A0A852BE58), Nedd4l (CHLCYA_R04788, A0A852BEI9), Dtx4 (CHLCYA_R00373, A0A852BEJ6), Klhl25 (CHLCYA_R02065, A0A852BEU6), Rnf2 (CHLCYA_R12784, A0A852BF18), Socs1_1 (CHLCYA_R04661, A0A852BG33), Asb18 (CHLCYA_R04910, A0A852BGB6), Spsb3 (CHLCYA_R01558, A0A852BHB3), Ltn1_1 (CHLCYA_R11592, A0A852BI74), Rnf146 (CHLCYA_R04684, A0A852BID3), Ltn1_0 (CHLCYA_R11591, A0A852BIF7), Znrf3 (CHLCYA_R04693, A0A852BIP0), Fbxo32 (CHLCYA_R13033, A0A852BJG3), Ifi35_1 (CHLCYA_R14143, A0A852BJH2), Spsb1 (CHLCYA_R00168, A0A852BJW1), Dtx3l_1 (CHLCYA_R04413, A0A852BJX6), Rnf43 (CHLCYA_R04361, A0A852BKC4), Fbxo25 (CHLCYA_R04948, A0A852BL60), Rnf166 (CHLCYA_R12386, A0A852BLA8), Ube4b (CHLCYA_R00167, A0A852BLB5)
